Pathway: alpha-Linolenic acid metabolism - Oceanihabitans sp. IOP_32
KEGG pathway oci00592
Organism: Oceanihabitans sp. IOP_32 (Prokaryotes > Bacteria > Bacteroidota > Oceanihabitans)
Genes are placed on KEGG's reference pathway by orthology. The organism may not use every step.
Only part of this genome's gene assignments is listed here.
Class: Metabolism > Lipid metabolism

Reactions:
3-Oxo-OPC8-CoA => OPC6-CoA. OPC6-CoA + Acetyl-CoA <=> CoA + 3-Oxo-OPC8-CoA (R07891, EC 2.3.1.16). Catalysed by acetyl-CoA acyltransferase: FEZ18_02890.
3-Oxo-OPC6-CoA => OPC4-CoA. OPC4-CoA + Acetyl-CoA <=> CoA + 3-Oxo-OPC6-CoA (R07895, EC 2.3.1.16). Catalysed by acetyl-CoA acyltransferase: FEZ18_02890.
3-Oxo-OPC4-CoA => (+)-7-Isojasmonic acid CoA. (+)-7-Isojasmonic acid CoA + Acetyl-CoA <=> CoA + 3-Oxo-OPC4-CoA (R07899, EC 2.3.1.16). Catalysed by acetyl-CoA acyltransferase: FEZ18_02890.
